One subsystem of Mouse-GEM, a genome-scale metabolic model of Mus musculus, version 2.1.0: 57 reactions and 16 genes.

1. medium-chain acyl-CoA dehydrogenase (docosanoyl-CoA), EC 1.3.8.7, 1.3.8.8, 1.3.8.9, 1.3.99.-
   docosanoyl-CoA + FAD => (2E)-docosenoyl-CoA + FADH2  (mitochondria)
   Genes: Acadvl or Acadl or Acad9 or Acad11
   Evidence: PMID 21237683

2. hydroxyacyl-CoA dehydrogenase trifunctional multienzyme complex ((2E)-docosenoyl-CoA), EC 4.2.1.17
   (2E)-docosenoyl-CoA + H2O => 3-hydroxydocosanoyl-CoA  (mitochondria)
   Genes: Hadha

3. 3-hydroxyacyl-CoA dehydrogenase (3-hydroxydocosanoyl-CoA), EC 1.1.1.35, 1.1.1.211
   3-hydroxydocosanoyl-CoA + NAD+ => 3-oxodocosanoyl-CoA + H+ + NADH  (mitochondria)
   Genes: Hsd17b10 and Hadha and Hadh

4. acetyl-CoA C-acyltransferase (3-oxodocosanoyl-CoA), EC 2.3.1.16, 1.1.1.211
   3-oxodocosanoyl-CoA + CoA => acetyl-CoA + eicosanoyl-CoA  (mitochondria)
   Genes: Hadha and Hadhb and Acaa2

5. medium-chain acyl-CoA dehydrogenase (eicosanoyl-CoA), EC 1.3.8.7, 1.3.8.8, 1.3.8.9, 1.3.99.-
   eicosanoyl-CoA + FAD => (2E)-eicosenoyl-CoA + FADH2  (mitochondria)
   Genes: Acadvl or Acadl or Acad9 or Acad11
   Evidence: PMID 21237683

6. hydroxyacyl-CoA dehydrogenase trifunctional multienzyme complex ((2E)-eicosenoyl-CoA), EC 4.2.1.17
   (2E)-eicosenoyl-CoA + H2O => 3-hydroxyeicosanoyl-CoA  (mitochondria)
   Genes: Hadha

7. 3-hydroxyacyl-CoA dehydrogenase (3-hydroxyeicosanoyl-CoA), EC 1.1.1.35, 1.1.1.211
   3-hydroxyeicosanoyl-CoA + NAD+ => 3-oxoeicosanoyl-CoA + H+ + NADH  (mitochondria)
   Genes: Hsd17b10 and Hadha and Hadh

8. acetyl-CoA C-acyltransferase (3-oxoeicosanoyl-CoA), EC 2.3.1.16, 1.1.1.211
   3-oxoeicosanoyl-CoA + CoA => acetyl-CoA + stearoyl-CoA  (mitochondria)
   Genes: Hadha and Hadhb and Acaa2

9. medium-chain acyl-CoA dehydrogenase (stearoyl-CoA), EC 1.3.8.7, 1.3.8.8, 1.3.8.9, 1.3.99.-
   FAD + stearoyl-CoA => (2E)-octadecenoyl-CoA + FADH2  (mitochondria)
   Genes: Acadvl or Acadl or Acadm or Acad9
   Evidence: PMID 20490924

10. hydroxyacyl-CoA dehydrogenase trifunctional multienzyme complex ((2E)-octadecenoyl-CoA), EC 4.2.1.17
   (2E)-octadecenoyl-CoA + H2O => 3-hydroxyoctadecanoyl-CoA  (mitochondria)
   Genes: Hadha
   Evidence: PMID 20490924

11. 3-hydroxyacyl-CoA dehydrogenase (3-hydroxyoctadecanoyl-CoA), EC 1.1.1.35, 1.1.1.211
   3-hydroxyoctadecanoyl-CoA + NAD+ => 3-oxooctadecanoyl-CoA + H+ + NADH  (mitochondria)
   Genes: Hsd17b10 and Hadha and Hadh
   Evidence: PMID 20490924

12. acetyl-CoA C-acyltransferase (3-oxooctadecanoyl-CoA), EC 2.3.1.16, 1.1.1.211
   3-oxooctadecanoyl-CoA + CoA => acetyl-CoA + palmitoyl-CoA  (mitochondria)
   Genes: Hadha and Hadhb and Acaa2
   Evidence: PMID 20490924

13. palmitoyl-CoA:electron-transfer flavoprotein 2,3-oxidoreductase, EC 1.3.8.7, 1.3.8.8, 1.3.8.9, 1.3.99.-
   FAD + palmitoyl-CoA => (2E)-hexadecenoyl-CoA + FADH2  (mitochondria)
   Genes: Acadvl or Acadl or Acadm or Acad9
   Evidence: PMID 13295225, 1540149, 17603022, 1774065, 3597357, 6240978, 7876265

14. (S)-3-Hydroxyhexadecanoyl-CoA hydro-lyase, EC 4.2.1.17
   (2E)-hexadecenoyl-CoA + H2O => (S)-3-hydroxyhexadecanoyl-CoA  (mitochondria)
   Genes: Hadha
   Evidence: PMID 8012501, 8188243, 1550553

15. (S)-3-Hydroxyhexadecanoyl-CoA:NAD+ oxidoreductase, EC 1.1.1.35, 1.1.1.211
   (S)-3-hydroxyhexadecanoyl-CoA + NAD+ => 3-oxopalmitoyl-CoA + H+ + NADH  (mitochondria)
   Genes: Hsd17b10 and Hadha and Hadh
   Evidence: PMID 10231530, 10329704, 1550553, 1651711, 7150615, 8188243, 8687463, 9553139

16. myristoyl-CoA:acetylCoA C-myristoyltransferase, EC 2.3.1.16, 1.1.1.211
   3-oxopalmitoyl-CoA + CoA => acetyl-CoA + myristoyl-CoA  (mitochondria)
   Genes: Hadha and Hadhb and Acaa2
   Evidence: PMID 10706581, 1121274, 1679347, 3194209, 6378901, 8241273

17. tetradecanoyl-CoA:electron-transfer flavoprotein 2,3-oxidoreductase, EC 1.3.8.7, 1.3.8.8, 1.3.8.9, 1.3.99.-, 1.3.3.6
   FAD + myristoyl-CoA => (2E)-tetradecenoyl-CoA + FADH2  (mitochondria)
   Genes: Acadvl or Acox3 or Acadl or Acadm or Acox1 or Acad9
   Evidence: PMID 13295225, 1540149, 17603022, 1774065, 3597357, 6240978, 7876265

18. (S)-3-Hydroxytetradecanoyl-CoA hydro-lyase, EC 4.2.1.17
   (2E)-tetradecenoyl-CoA + H2O => (S)-3-hydroxytetradecanoyl-CoA  (mitochondria)
   Genes: Hadha
   Evidence: PMID 8012501, 8188243, 1550553

19. (S)-3-Hydroxytetradecanoyl-CoA:NAD+ oxidoreductase, EC 1.1.1.35, 1.1.1.211
   (S)-3-hydroxytetradecanoyl-CoA + NAD+ => 3-oxotetradecanoyl-CoA + H+ + NADH  (mitochondria)
   Genes: Hsd17b10 and Hadha and Hadh
   Evidence: PMID 10231530, 10329704, 1550553, 1651711, 7150615, 8188243, 8687463, 9553139

20. Lauroyl-CoA:acetyl-CoA C-acyltransferase, EC 2.3.1.16, 1.1.1.211
   3-oxotetradecanoyl-CoA + CoA => acetyl-CoA + lauroyl-CoA  (mitochondria)
   Genes: Hadha and Hadhb and Acaa2
   Evidence: PMID 1121274, 1679347, 3194209, 6378901, 8241273, 1550553

21. lauroyl-CoA:electron-transfer flavoprotein 2,3-oxidoreductase, EC 1.3.8.7, 1.3.8.8, 1.3.8.9, 1.3.99.-, 1.3.3.6
   FAD + lauroyl-CoA => (2E)-dodecenoyl-CoA + FADH2  (mitochondria)
   Genes: Acadvl or Acadl or Acadm or Acad9
   Evidence: PMID 13295225, 1540149, 17603022, 1774065, 3597357, 6240978, 7876265

22. (S)-3-Hydroxydodecanoyl-CoA hydro-lyase, EC 1.3.3.6, 4.2.1.17
   (2E)-dodecenoyl-CoA + H2O => (S)-3-hydroxydodecanoyl-CoA  (mitochondria)
   Genes: Hadha or Echs1
   Evidence: PMID 17603022, 1774065, 3597357, 6240978, 7876265, 8012501, 8188243, 13295248

23. (S)-3-hydroxydodecanoyl-CoA:NAD+ oxidoreductase, EC 1.1.1.35, 1.1.1.211
   (S)-3-hydroxydodecanoyl-CoA + NAD+ => 3-oxododecanoyl-CoA + H+ + NADH  (mitochondria)
   Genes: Hsd17b10 and Hadha and Hadh
   Evidence: PMID 10231530, 10329704, 1550553, 1651711, 7150615, 8188243, 8687463, 9553139

24. Decanoyl-CoA:acetyl-CoA C-acyltransferase, EC 2.3.1.16, 1.1.1.211
   3-oxododecanoyl-CoA + CoA => acetyl-CoA + decanoyl-CoA  (mitochondria)
   Genes: Hadha and Hadhb and Acaa2
   Evidence: PMID 1121274, 1679347, 3194209, 6378901, 8241273, 1550553

25. decanoyl-CoA:electron-transfer flavoprotein 2,3-oxidoreductase, EC 1.3.8.7, 1.3.99.-, 1.3.3.6
   decanoyl-CoA + FAD => (2E)-decenoyl-CoA + FADH2  (mitochondria)
   Genes: Acox3 or Acox1 or Acadm or Acad9
   Evidence: PMID 13295225, 3597357, 17603022, 1774065, 6240978, 7876265

26. (S)-Hydroxydecanoyl-CoA hydro-lyase, EC 4.2.1.17
   (2E)-decenoyl-CoA + H2O => (S)-hydroxydecanoyl-CoA  (mitochondria)
   Genes: Hadha or Echs1
   Evidence: PMID 8012501, 8188243, 13295248

27. (S)-hydroxydecanoyl-CoA:NAD+ oxidoreductase, EC 1.1.1.35, 1.1.1.211
   (S)-hydroxydecanoyl-CoA + NAD+ => 3-oxodecanoyl-CoA + H+ + NADH  (mitochondria)
   Genes: Hsd17b10 and Hadha and Hadh
   Evidence: PMID 10231530, 10329704, 1550553, 1651711, 7150615, 8188243, 8687463, 9553139

28. Octanoyl-CoA:acetyl-CoA C-acyltransferase, EC 2.3.1.16, 1.1.1.211
   3-oxodecanoyl-CoA + CoA => acetyl-CoA + octanoyl-CoA  (mitochondria)
   Genes: Hadha and Hadhb and Acaa2
   Evidence: PMID 1121274, 1679347, 3194209, 6378901, 8241273, 1550553

29. octanoyl-CoA:electron-transfer flavoprotein 2-oxidoreductase, EC 1.3.8.7, 1.3.99.-, 1.3.3.6
   FAD + octanoyl-CoA => (2E)-octenoyl-CoA + FADH2  (mitochondria)
   Genes: Acox3 or Acox1 or Acadm or Acad9
   Evidence: PMID 17603022, 1774065, 13295225, 3597357, 6240978, 7876265

30. (S)-Hydroxyoctanoyl-CoA hydro-lyase, EC 4.2.1.17
   (2E)-octenoyl-CoA + H2O => (S)-hydroxyoctanoyl-CoA  (mitochondria)
   Genes: Hadha or Echs1
   Evidence: PMID 8012501, 8188243, 13295248

31. (S)-hydroxyoctanoyl-CoA:NAD+ oxidoreductase, EC 1.1.1.35, 1.1.1.211
   (S)-hydroxyoctanoyl-CoA + NAD+ => 3-oxooctanoyl-CoA + H+ + NADH  (mitochondria)
   Genes: Hsd17b10 and Hadha and Hadh
   Evidence: PMID 10231530, 10329704, 1550553, 1651711, 7150615, 8188243, 8687463, 9553139

32. Hexanoyl-CoA:acetyl-CoA C-acyltransferase, EC 2.3.1.16, 1.1.1.211
   3-oxooctanoyl-CoA + CoA => acetyl-CoA + hexanoyl-CoA  (mitochondria)
   Genes: Hadha and Hadhb and Acaa2
   Evidence: PMID 1121274, 1679347, 3194209, 6378901, 8241273, 1550553

33. hexanoyl-CoA:electron-transfer flavoprotein 2,3-oxidoreductase, EC 1.3.8.5, 1.3.3.6
   FAD + hexanoyl-CoA => (2E)-hexenoyl-CoA + FADH2  (mitochondria)
   Genes: Acox3 or Acox1 or Acadsb
   Evidence: PMID 13295225, 3597357, 17603022, 1774065, 6240978, 7876265

34. (S)-Hydroxyhexanoyl-CoA hydro-lyase, EC 4.2.1.17
   (2E)-hexenoyl-CoA + H2O => (S)-hydroxyhexanoyl-CoA  (mitochondria)
   Genes: Hadha or Echs1
   Evidence: PMID 8012501, 8188243, 13295248

35. (S)-hydroxyhexanoyl-CoA:NAD+ oxidoreductase, EC 1.1.1.35, 1.1.1.211
   (S)-hydroxyhexanoyl-CoA + NAD+ => 3-oxohexanoyl-CoA + H+ + NADH  (mitochondria)
   Genes: Hsd17b10 and Hadha and Hadh
   Evidence: PMID 10231530, 10329704, 1550553, 1651711, 7150615, 8188243, 8687463, 9553139

36. butanoyl-CoA:acetyl-CoA C-butanoyltransferase, EC 2.3.1.16, 1.1.1.211
   3-oxohexanoyl-CoA + CoA => acetyl-CoA + butyryl-CoA  (mitochondria)
   Genes: Hadha and Hadhb and Acaa2
   Evidence: PMID 10806397, 1121274, 1679347, 1735445, 1979337, 2048733, 3194209, 6378901, 8241273, 1550553

37. enoyl-CoA hydratase ((9E)-tetradecenoyl-CoA), EC 4.2.1.17, 1.1.1.35, 1.1.1.211, 1.3.8.7, 1.3.8.8, 1.3.8.9, 2.3.1.16
   (9E)-tetradecenoyl-CoA + 6 CoA + 5 FAD + 6 H2O + 6 NAD+ => 7 acetyl-CoA + 5 FADH2 + 6 H+ + 6 NADH  (mitochondria)
   Genes: Acaa1a or Acaa1b or Hsd17b10 or Acadvl or Hadha or Acadl or Acadm or Echs1 or Hadhb or Hadh or Acaa2 or Acad9

38. enoyl-CoA hydratase ((13Z)-octadecenoyl-CoA), EC 4.2.1.17, 1.1.1.35, 1.1.1.211, 1.3.8.7, 1.3.8.8, 1.3.8.9, 2.3.1.16
   (13Z)-octadecenoyl-CoA + 8 CoA + 7 FAD + 8 H2O + 8 NAD+ => 9 acetyl-CoA + 7 FADH2 + 8 H+ + 8 NADH  (mitochondria)
   Genes: Acaa1a or Acaa1b or Hsd17b10 or Acadvl or Hadha or Acadl or Acadm or Echs1 or Hadhb or Hadh or Acaa2 or Acad9

39. enoyl-CoA hydratase ((9E)-octadecenoyl-CoA), EC 4.2.1.17, 1.1.1.35, 1.1.1.211, 1.3.8.7, 1.3.8.8, 1.3.8.9, 2.3.1.16
   (9E)-octadecenoyl-CoA + 8 CoA + 7 FAD + 8 H2O + 8 NAD+ => 9 acetyl-CoA + 7 FADH2 + 8 H+ + 8 NADH  (mitochondria)
   Genes: Acaa1a or Acaa1b or Hsd17b10 or Acadvl or Hadha or Acadl or Acadm or Echs1 or Hadhb or Hadh or Acaa2 or Acad9

40. enoyl-CoA hydratase ((7Z)-octadecenoyl-CoA), EC 4.2.1.17, 1.1.1.35, 1.1.1.211, 1.3.8.7, 1.3.8.8, 1.3.8.9, 2.3.1.16
   (7Z)-octadecenoyl-CoA + 8 CoA + 7 FAD + 8 H2O + 8 NAD+ => 9 acetyl-CoA + 7 FADH2 + 8 H+ + 8 NADH  (mitochondria)
   Genes: Acaa1a or Acaa1b or Hsd17b10 or Acadvl or Hadha or Acadl or Acadm or Echs1 or Hadhb or Hadh or Acaa2 or Acad9

41. enoyl-CoA hydratase ((6Z,9Z)-octadecadienoyl-CoA), EC 4.2.1.17, 1.1.1.35, 1.1.1.211, 1.3.8.7, 1.3.8.8, 1.3.8.9, 2.3.1.16
   (6Z,9Z)-octadecadienoyl-CoA + 8 CoA + 6 FAD + 8 H2O + 8 NAD+ => 9 acetyl-CoA + 6 FADH2 + 8 H+ + 8 NADH  (mitochondria)
   Genes: Acaa1a or Acaa1b or Hsd17b10 or Acadvl or Hadha or Acadl or Acadm or Echs1 or Hadhb or Hadh or Acaa2 or Acad9

42. enoyl-CoA hydratase (9-eicosenoyl-CoA), EC 4.2.1.17, 1.1.1.35, 1.1.1.211, 1.3.8.7, 1.3.8.8, 1.3.8.9, 2.3.1.16
   9-eicosenoyl-CoA + 9 CoA + 8 FAD + 9 H2O + 9 NAD+ => 10 acetyl-CoA + 8 FADH2 + 9 H+ + 9 NADH  (mitochondria)
   Genes: Acaa1a or Acaa1b or Hsd17b10 or Acadvl or Hadha or Acadl or Acadm or Echs1 or Hadhb or Hadh or Acaa2 or Acad9

43. enoyl-CoA hydratase ((8Z,11Z)-eicosadienoyl-CoA), EC 4.2.1.17, 1.1.1.35, 1.1.1.211, 1.3.8.7, 1.3.8.8, 1.3.8.9, 2.3.1.16
   (8Z,11Z)-eicosadienoyl-CoA + 9 CoA + 7 FAD + 9 H2O + 9 NAD+ => 10 acetyl-CoA + 7 FADH2 + 9 H+ + 9 NADH  (mitochondria)
   Genes: Acaa1a or Acaa1b or Hsd17b10 or Acadvl or Hadha or Acadl or Acadm or Echs1 or Hadhb or Hadh or Acaa2 or Acad9

44. enoyl-CoA hydratase ((5Z,8Z,11Z)-eicosatrienoyl-CoA), EC 4.2.1.17, 1.1.1.35, 1.1.1.211, 1.3.8.7, 1.3.8.8, 1.3.8.9, 2.3.1.16
   (5Z,8Z,11Z)-eicosatrienoyl-CoA + 9 CoA + 6 FAD + 9 H2O + 9 NAD+ => 10 acetyl-CoA + 6 FADH2 + 9 H+ + 9 NADH  (mitochondria)
   Genes: Acaa1a or Acaa1b or Hsd17b10 or Acadvl or Hadha or Acadl or Acadm or Echs1 or Hadhb or Hadh or Acaa2 or Acad9

45. enoyl-CoA hydratase ((11Z)-docosenoyl-CoA), EC 4.2.1.17, 1.1.1.35, 1.1.1.211, 1.3.8.7, 1.3.8.8, 1.3.8.9, 2.3.1.16
   (11Z)-docosenoyl-CoA + 10 CoA + 9 FAD + 10 H2O + 10 NAD+ => 11 acetyl-CoA + 9 FADH2 + 10 H+ + 10 NADH  (mitochondria)
   Genes: Acaa1a or Acaa1b or Hsd17b10 or Acadvl or Hadha or Acadl or Acadm or Echs1 or Hadhb or Hadh or Acaa2 or Acad9

46. enoyl-CoA hydratase ((7Z,10Z,13Z,16Z)-docosatetraenoyl-CoA), EC 4.2.1.17, 1.1.1.35, 1.1.1.211, 1.3.8.7, 1.3.8.8, 1.3.8.9, 2.3.1.16
   (7Z,10Z,13Z,16Z)-docosatetraenoyl-CoA + 10 CoA + 6 FAD + 10 H2O + 10 NAD+ => 11 acetyl-CoA + 6 FADH2 + 10 H+ + 10 NADH  (mitochondria)
   Genes: Acaa1a or Acaa1b or Hsd17b10 or Acadvl or Hadha or Acadl or Acadm or Echs1 or Hadhb or Hadh or Acaa2 or Acad9

47. enoyl-CoA hydratase ((11Z,14Z)-eicosadienoyl-CoA), EC 4.2.1.17, 1.1.1.35, 1.1.1.211, 1.3.8.7, 1.3.8.8, 1.3.8.9, 2.3.1.16
   (11Z,14Z)-eicosadienoyl-CoA + 9 CoA + 7 FAD + 9 H2O + 9 NAD+ => 10 acetyl-CoA + 7 FADH2 + 9 H+ + 9 NADH  (mitochondria)
   Genes: Acaa1a or Acaa1b or Hsd17b10 or Acadvl or Hadha or Acadl or Acadm or Echs1 or Hadhb or Hadh or Acaa2 or Acad9

48. enoyl-CoA hydratase ((13Z,16Z)-docosadienoyl-CoA), EC 4.2.1.17, 1.1.1.35, 1.1.1.211, 1.3.8.7, 1.3.8.8, 1.3.8.9, 2.3.1.16
   (13Z,16Z)-docosadienoyl-CoA + 10 CoA + 8 FAD + 10 H2O + 10 NAD+ => 11 acetyl-CoA + 8 FADH2 + 10 H+ + 10 NADH  (mitochondria)
   Genes: Acaa1a or Acaa1b or Hsd17b10 or Acadvl or Hadha or Acadl or Acadm or Echs1 or Hadhb or Hadh or Acaa2 or Acad9

49. enoyl-CoA hydratase (10,13,16-docosatrienoyl-CoA), EC 4.2.1.17, 1.1.1.35, 1.1.1.211, 1.3.8.7, 1.3.8.8, 1.3.8.9, 2.3.1.16
   10,13,16-docosatrienoyl-CoA + 10 CoA + 7 FAD + 10 H2O + 10 NAD+ => 11 acetyl-CoA + 7 FADH2 + 10 H+ + 10 NADH  (mitochondria)
   Genes: Acaa1a or Acaa1b or Hsd17b10 or Acadvl or Hadha or Acadl or Acadm or Echs1 or Hadhb or Hadh or Acaa2 or Acad9

50. enoyl-CoA hydratase ((8Z,11Z,14Z,17Z)-eicosatetraenoyl-CoA), EC 4.2.1.17, 1.1.1.35, 1.1.1.211, 1.3.8.7, 1.3.8.8, 1.3.8.9, 2.3.1.16
   (8Z,11Z,14Z,17Z)-eicosatetraenoyl-CoA + 9 CoA + 5 FAD + 9 H2O + 9 NAD+ => 10 acetyl-CoA + 5 FADH2 + 9 H+ + 9 NADH  (mitochondria)
   Genes: Acaa1a or Acaa1b or Hsd17b10 or Acadvl or Hadha or Acadl or Acadm or Echs1 or Hadhb or Hadh or Acaa2 or Acad9

51. enoyl-CoA hydratase ((5Z,8Z,11Z,14Z,17Z)-eicosapentaenoyl-CoA), EC 4.2.1.17, 1.1.1.35, 1.1.1.211, 1.3.8.7, 1.3.8.8, 1.3.8.9, 2.3.1.16
   (5Z,8Z,11Z,14Z,17Z)-eicosapentaenoyl-CoA + 9 CoA + 4 FAD + 9 H2O + 9 NAD+ => 10 acetyl-CoA + 4 FADH2 + 9 H+ + 9 NADH  (mitochondria)
   Genes: Acaa1a or Acaa1b or Hsd17b10 or Acadvl or Hadha or Acadl or Acadm or Echs1 or Hadhb or Hadh or Acaa2 or Acad9

52. enoyl-CoA hydratase ((7Z,10Z,13Z,16Z,19Z)-docosapentaenoyl-CoA), EC 4.2.1.17, 1.1.1.35, 1.1.1.211, 1.3.8.7, 1.3.8.8, 1.3.8.9, 2.3.1.16
   (7Z,10Z,13Z,16Z,19Z)-docosapentaenoyl-CoA + 10 CoA + 5 FAD + 10 H2O + 10 NAD+ => 11 acetyl-CoA + 5 FADH2 + 10 H+ + 10 NADH  (mitochondria)
   Genes: Acaa1a or Acaa1b or Hsd17b10 or Acadvl or Hadha or Acadl or Acadm or Echs1 or Hadhb or Hadh or Acaa2 or Acad9

53. enoyl-CoA hydratase ((4Z,7Z,10Z,13Z,16Z,19Z)-docosahexaenoyl-CoA), EC 4.2.1.17, 1.1.1.35, 1.1.1.211, 1.3.8.7, 1.3.8.8, 1.3.8.9, 2.3.1.16
   (4Z,7Z,10Z,13Z,16Z,19Z)-docosahexaenoyl-CoA + 10 CoA + 4 FAD + 10 H2O + 10 NAD+ => 11 acetyl-CoA + 4 FADH2 + 10 H+ + 10 NADH  (mitochondria)
   Genes: Acaa1a or Acaa1b or Hsd17b10 or Acadvl or Hadha or Acadl or Acadm or Echs1 or Hadhb or Hadh or Acaa2 or Acad9

54. enoyl-CoA hydratase ((11Z,14Z,17Z)-eicosatrienoyl-CoA), EC 4.2.1.17, 1.1.1.35, 1.1.1.211, 1.3.8.7, 1.3.8.8, 1.3.8.9, 2.3.1.16
   (11Z,14Z,17Z)-eicosatrienoyl-CoA + 9 CoA + 6 FAD + 9 H2O + 9 NAD+ => 10 acetyl-CoA + 6 FADH2 + 9 H+ + 9 NADH  (mitochondria)
   Genes: Acaa1a or Acaa1b or Hsd17b10 or Acadvl or Hadha or Acadl or Acadm or Echs1 or Hadhb or Hadh or Acaa2 or Acad9

55. enoyl-CoA hydratase (13,16,19-docosatrienoyl-CoA), EC 4.2.1.17, 1.1.1.35, 1.1.1.211, 1.3.8.7, 1.3.8.8, 1.3.8.9, 2.3.1.16
   13,16,19-docosatrienoyl-CoA + 10 CoA + 7 FAD + 10 H2O + 10 NAD+ => 11 acetyl-CoA + 7 FADH2 + 10 H+ + 10 NADH  (mitochondria)
   Genes: Acaa1a or Acaa1b or Hsd17b10 or Acadvl or Hadha or Acadl or Acadm or Echs1 or Hadhb or Hadh or Acaa2 or Acad9

56. enoyl-CoA hydratase (10,13,16,19-docosatetraenoyl-CoA), EC 4.2.1.17, 1.1.1.35, 1.1.1.211, 1.3.8.7, 1.3.8.8, 1.3.8.9, 2.3.1.16
   10,13,16,19-docosatetraenoyl-CoA + 10 CoA + 6 FAD + 10 H2O + 10 NAD+ => 11 acetyl-CoA + 6 FADH2 + 10 H+ + 10 NADH  (mitochondria)
   Genes: Acaa1a or Acaa1b or Hsd17b10 or Acadvl or Hadha or Acadl or Acadm or Echs1 or Hadhb or Hadh or Acaa2 or Acad9

57. enoyl-CoA hydratase ((6Z,9Z,12Z,15Z)-octadecatetraenoyl-CoA), EC 4.2.1.17, 1.1.1.35, 1.1.1.211, 1.3.8.7, 1.3.8.8, 1.3.8.9, 2.3.1.16
   (6Z,9Z,12Z,15Z)-octadecatetraenoyl-CoA + 8 CoA + 4 FAD + 8 H2O + 8 NAD+ => 9 acetyl-CoA + 4 FADH2 + 8 H+ + 8 NADH  (mitochondria)
   Genes: Acaa1a or Acaa1b or Hsd17b10 or Acadvl or Hadha or Acadl or Acadm or Echs1 or Hadhb or Hadh or Acaa2 or Acad9

Genes: Acadvl, Acadl, Acad9, Acad11, Hadha, Hsd17b10, Hadh, Hadhb, Acaa2, Acadm, Acox3, Acox1, Echs1, Acadsb, Acaa1a, Acaa1b

Subsystem: Beta oxidation of even-chain fatty acids (mitochondrial)